Pathway: Histidine metabolism - Enoplosus armatus (old wife)
KEGG pathway earm00340
Organism: Enoplosus armatus (old wife) (Eukaryotes > Animals > Fishes > other Teleostei)
The steps and any description are KEGG's general ones. This genome's genes are matched to them by orthology.
Only part of this genome's gene assignments is listed here.
Class: Metabolism > Amino acid metabolism

[Histidine degradation, histidine => N-formiminoglutamate => glutamate (module M00045, partly present)]
1. L-Histidine => Urocanate. L-Histidine <=> Urocanate + Ammonia (R01168, EC 4.3.1.3). Catalysed by histidine ammonia-lyase: hal (139286935).
2. Urocanate => 4-Imidazolone-5-propanoate. 4-Imidazolone-5-propanoate <=> Urocanate + H2O (R02914, EC 4.2.1.49). Catalysed by urocanate hydratase: uroc1 (139283291).
3. 4-Imidazolone-5-propanoate => N-Formimino-L-glutamate. 4-Imidazolone-5-propanoate + H2O <=> N-Formimino-L-glutamate (R02288, EC 3.5.2.7). Catalysed by imidazolonepropionase: amdhd1 (139305299).
4. N-Formimino-L-glutamate => N-Formyl-L-glutamate. Reaction R02286.
5. N-Formyl-L-glutamate => L-Glutamate. Reaction R00525.

[Further reactions]
- Imidazole-4-acetaldehyde => Imidazole-4-acetate. Imidazole-4-acetaldehyde + NAD+ + H2O <=> Imidazole-4-acetate + NADH + H+ (R04065, EC 1.2.1.3). Catalysed by aldehyde dehydrogenase (NAD+): 139284933, 139284942, 139289772, aldh3a2b (139295058), aldh16a1 (139300359); aldehyde dehydrogenase family 9 member A1: aldh9a1a.1 (139287485), aldh9a1b (139296519); aldehyde dehydrogenase family 7 member A1: aldh7a1 (139287807).
- N-Formyl-L-aspartate => L-Aspartate. N-Formyl-L-aspartate + H2O <=> Formate + L-Aspartate (R00526, EC 3.5.1.15). Catalysed by aspartoacylase: aspa (139295583).
- Carnosine => L-Histidine. Carnosine + H2O <=> beta-Alanine + L-Histidine (R01166, EC 3.4.13.18). Catalysed by cytosolic nonspecific dipeptidase: cndp2 (139298669).
- L-Histidine => Histamine. L-Histidine <=> Histamine + CO2 (R01167, EC 4.1.1.22). Catalysed by histidine decarboxylase: hdc (139283500).
- Histamine => Imidazole-4-acetaldehyde. Histamine + Oxygen + H2O <=> Imidazole-4-acetaldehyde + Ammonia + Hydrogen peroxide (R02150, EC 1.4.3.22). Catalysed by diamine oxidase: aoc1 (139304487).
- N-Methylhistamine => Methylimidazole acetaldehyde. N-Methylhistamine + H2O + Oxygen <=> Methylimidazole acetaldehyde + Ammonia + Hydrogen peroxide (R04674, EC 1.4.3.22, 1.4.3.4). Catalysed by monoamine oxidase: maoa (139292461), 139301663; diamine oxidase: aoc1.
- Methylimidazole acetaldehyde => Methylimidazoleacetic acid. Methylimidazole acetaldehyde + NAD+ + H2O <=> Methylimidazoleacetic acid + NADH + H+ (R04996, EC 1.2.1.5). Catalysed by aldehyde dehydrogenase (NAD(P)+): aldh3b4 (139283877), aldh3b1 (139299686).
- Carnosine => beta-Alanyl-N(pi)-methyl-L-histidine. S-Adenosyl-L-methionine + Carnosine <=> S-Adenosyl-L-homocysteine + beta-Alanyl-N(pi)-methyl-L-histidine (R02144, EC 2.1.1.22). Catalysed by carnosine N-methyltransferase: carnmt1 (139284469).
